MapMan bin: Protein translocation > nucleus > nucleocytoplasmic transport > cargo receptor activities > import karyopherin (SAD2/EMA1)
Species: Miscanthus sinensis
Database: MapMan bin assignment (PLAZA 5.0)
Identifier: 23.5.1.2.8
Parent bin: Protein translocation > nucleus > nucleocytoplasmic transport > cargo receptor activities

Genes assigned to this bin (2):
- Misin07G342400
- Misin08G134700
